Selenocysteinyl-tRNA(Sec) biosynthesis in Paraburkholderia megapolitana

Class: Aminoacyl-tRNA biosynthesis. Proteins placed by automatic annotation (unreviewed entries).

Sub-pathway: L-seryl-tRNA(Sec) from L-serine and tRNA(Sec)
Step 1 of 1: serine--tRNA ligase (EC 6.1.1.11). Genes: serS (SAMN05192543_103477, A0A1I3IYH7)
  tRNA(Sec) + L-serine + ATP = L-seryl-tRNA(Sec) + AMP + diphosphate + H(+) [RHEA:42580]
  tRNA(Ser) + L-serine + ATP = L-seryl-tRNA(Ser) + AMP + diphosphate + H(+) [RHEA:12292]
